Cytoskeleton organisation > microfilament network > actin-membrane compartment interaction
Sorghum bicolor, MapMan bin assignment (PLAZA 5.0)

Identifier: 20.2.5
Parent bin: Cytoskeleton organisation > microfilament network
Child terms with annotated genes: Cytoskeleton organisation > microfilament network > actin-membrane compartment interaction > NET-type actin-membrane nexus protein families (12)

Cytoskeleton organisation > microfilament network > actin-membrane compartment interaction > NET-type actin-membrane nexus protein families (12):
- LOC110434079 (protein NETWORKED 4B-like)
- LOC8061790 (protein NETWORKED 2A)
- LOC8062464 (protein NETWORKED 1A)
- LOC8064896 (protein NETWORKED 1D)
- LOC8071228 (protein NETWORKED 4A)
- LOC8071235 (protein NETWORKED 2A)
- LOC8074145 (protein NETWORKED 2B)
- LOC8074407 (protein NETWORKED 3A)
- LOC8074463 (protein NETWORKED 2B)
- LOC8076664 (protein NETWORKED 1D)
- LOC8078495 (protein NETWORKED 4B)
- LOC8085437 (protein NETWORKED 2A)
